Organism: Croceibacter atlanticus HTCC2559, genome GCF_000196315.1 (Bacteroidota); 6 of 9 orthologous groups of one pathway present.

- SecA, Preprotein translocase subunit SecA (COG0653): CA2559_RS09000 (WP_013187565.1, 1117 aa)
- SecE, Preprotein translocase subunit SecE (COG0690): CA2559_RS00055 (WP_013185782.1, 65 aa)
- SecY, Preprotein translocase subunit SecY (COG0201): CA2559_RS05845 (WP_013186925.1, 447 aa)
- Srp, Signal recognition particle GTPase Srp/Ffh (COG0541): CA2559_RS05935 (WP_013186943.1, 442 aa)
- FtsY, Signal recognition particle GTPase FtsY (COG0552): CA2559_RS13365 (WP_013188449.1, 317 aa)
- YidC, Membrane protein insertase Oxa1/YidC/SpoIIIJ (COG0706): CA2559_RS08385 (WP_013187440.1, 622 aa)
Not found in this genome: SecB (COG1952), SecG (COG1314), Oxa1 (COG1422)

Pathway or system: Sec pathway.
